Organism: Marinobacterium stanieri. Proteins placed by automatic annotation (unreviewed entries).

Other members. Genes: SAMN05421647_101794 (A0A1N6P562), SAMN05421647_101793 (A0A1N6P5H2)

Pathway: isopentenyl diphosphate biosynthesis via mevalonate pathway (isoprenoid biosynthesis) in Marinobacterium stanieri.
